A KEGG organism pathway
Organism: Eubacterium eligens (Prokaryotes > Bacteria > Clostridia > Lachnospira)
Genes are placed on KEGG's reference pathway by orthology. The organism may not use every step.

Genes:
  EUBELI_00518: N-glycosylase/DNA lyase [K03660; EC 3.2.2.-, 4.2.99.18]
  EUBELI_01704: DNA-(apurinic or apyrimidinic site) lyase [K10773; EC 3.2.2.-, 4.2.99.18]
  EUBELI_00887: uracil-DNA glycosylase [K03648; EC 3.2.2.27]
  EUBELI_20617: deoxyribonuclease IV [K01151; EC 3.1.21.2]
  EUBELI_01072: DNA polymerase I [K02335; EC 2.7.7.7]
  EUBELI_01389: single-stranded-DNA-specific exonuclease [K07462; EC 3.1.-.-]
  EUBELI_01201: DNA ligase (NAD+) [K01972; EC 6.5.1.2]

Name of this pathway: Base excision repair - Eubacterium eligens
KEGG pathway eel03410
Class: Genetic Information Processing > Replication and repair
